One subsystem of AGORA2 Eggerthella sp 1 3 56FAA, a genome-scale metabolic model of Eggerthella sp 1 3 56FAA, version 2.01: 16 reactions and 10 genes.

reaction | equation | compartment | EC | gene rule | PMID
Meso-diaminopimelate D-dehydrogenase | meso-2,6-Diaminoheptanedioate + H2O + NADP+ <-> H+ + L-2-Amino-6-oxopimelate + NADPH + Ammonium | cytosol | 1.4.1.16 | 665943.3.1590.peg | -
dihydropteroate synthase | 2-Amino-4-hydroxy-6-hydroxymethyl-7,8-dihydropteridine + 4-Aminobenzoate -> Dihydropteroate + H2O | cytosol | 2.5.1.15 | 665943.3.peg.1170 | -
dihydrofolate synthase | ATP + Dihydropteroate + L-glutamate -> ADP + 7,8-Dihydrofolate + H+ + phosphate | cytosol | 6.3.2.12 | 665943.3.2361_11_19.peg | -
Formiminotetrahydrofolate Cyclodeaminase (Ec 4.3.1.4) | 5-Formiminotetrahydrofolate + 2 H+ <-> 5,10-Methenyltetrahydrofolate + Ammonium | cytosol | 3.2.1.18 | 665943.3.peg.1135 | -
Methenyltetrahydrofolate Cyclohydrolase | H2O + 5,10-Methenyltetrahydrofolate <-> 10-Formyltetrahydrofolate + H+ | cytosol | 3.5.4.9 | 665943.3.peg.1134 and 665943.3.peg.1137 | -
Folylpolyglutamate Synthetase (10Fthf) | 10-Formyltetrahydrofolate + ATP + 4 L-glutamate -> 10-formyltetrahydrofolate-[Glu](5) + ADP + 3 H2O + H+ + phosphate | cytosol | 6.3.2.17 | 665943.3.peg.2361 | -
Methylenetetrahydrofolate Dehydrogenase (NADP) | 5,10-Methylenetetrahydrofolate + NADP+ <-> 5,10-Methenyltetrahydrofolate + NADPH | cytosol | 1.5.1.5 | 665943.3.peg.1134 | -
TetrahydrofolateL-glutamate gamma-ligase (ADP-forming) | ATP + L-glutamate + 5,6,7,8-Tetrahydrofolate -> ADP + H+ + phosphate + Tetrahydrofolyl-[Glu](2) | cytosol | 6.3.2.17 | 665943.3.2361_11_19.peg | -
5-Formethyltetrahydrofolate Cyclo-Ligase | 5-formyltetrahydrofolate(2-) + ATP -> ADP + 5,10-Methenyltetrahydrofolate + phosphate | cytosol | 6.3.3.2 | 665943.3.peg.1380 | -
2-amino-4-hydroxy-6-hydroxymethyldihydropteridine diphosphokinase | 2-Amino-4-hydroxy-6-hydroxymethyl-7,8-dihydropteridine + ATP -> 2-Amino-4-hydroxy-6-hydroxymethyl-7,8-dihydropteridine diphosphate + AMP + H+ | cytosol | 2.7.6.3 | 665943.3.1170.peg | -
dihydropteroate synthase | 2-Amino-4-hydroxy-6-hydroxymethyl-7,8-dihydropteridine diphosphate + 4-Aminobenzoate -> Dihydropteroate + Diphosphate | cytosol | 2.5.1.15 | 665943.3.1170.peg | -
GTP 7, 8-8, 9-Dihydrolase | GTP + H2O -> Formamidopyrimidine nucleoside triphosphate | cytosol | 3.5.4.16 | 665943.3.peg.1437 | -
Formamidopyrimidine Nucleoside Triphosphate 7, 8-8, 9-Dihydrolase | Formamidopyrimidine nucleoside triphosphate + H2O -> 2,5-Diaminopyrimidine nucleoside triphosphate + Formate + H+ | cytosol | 3.5.4.16 | 665943.3.peg.1437 | -
GTP 7, 8-8, 9-Dihydrolase | 2,5-Diaminopyrimidine nucleoside triphosphate -> 2,5-Diamino-6-(5-triphosphoryl-3,4-trihydroxy-2-oxopentyl)- amino-4-oxopyrimidine | cytosol | 3.5.4.16 | 665943.3.peg.1437 | -
Formate-Tetrahydrofolate Ligase | ATP + Formate + 5,6,7,8-Tetrahydrofolate -> 10-Formyltetrahydrofolate + ADP + phosphate | cytosol | 6.3.2.17 | 665943.3.peg.1137 | -
2-Amino-4-Hydroxy-6- (Erythro-1, 2, 3-Trihydroxypropyl) Dihydropteridine Triphosphate 7, 8-8, 9-Dihydrolase | 7,8-dihydroneopterin 3-triphosphate(4-) + H2O -> 2,5-Diamino-6-(5-triphosphoryl-3,4-trihydroxy-2-oxopentyl)- amino-4-oxopyrimidine | cytosol | 3.5.4.16 | 665943.3.peg.1437 | -

Subsystem: Folate metabolism